# Integrated stress response (ISR) signaling pathway - Corynebacterium comes
KEGG pathway ccoe04156
Organism: Corynebacterium comes (Prokaryotes > Bacteria > Actinomycetota > Corynebacterium)
Derived from the reference map by orthology, which does not show that the pathway is active here.
Class: Cellular Processes > Cell growth and death

Genes:
* CETAM_02105: tRNA-Met [K14230]
* CETAM_03385: tRNA-Met [K14230]
* CETAM_03395: tRNA-Met [K14230]
* CETAM_09405: tRNA-Met [K14230]
* dnaK (CETAM_12125): Chaperone protein DnaK [K04043]
* groL1 (CETAM_02650): 60 kDa chaperonin 1 [K04077; EC 5.6.1.7]
* groL2 (CETAM_11705): 60 kDa chaperonin 1 [K04077; EC 5.6.1.7]
